CTP biosynthesis via salvage pathway in Marinilactibacillus piezotolerans

Class: Pyrimidine metabolism. Proteins placed by automatic annotation (unreviewed entries).

Sub-pathway: CTP from cytidine
Step 1 of 3: uridine/cytidine kinase (EC 2.7.1.48). Genes: udk (SAMN04488569_10173, A0A1I3XU37)
  uridine + ATP = UMP + ADP + H(+) [RHEA:16825]
  cytidine + ATP = CMP + ADP + H(+) [RHEA:24674]
